Histidine metabolism - Clarias gariepinus (North African catfish)
KEGG pathway cgar00340
Organism: Clarias gariepinus (North African catfish) (Eukaryotes > Animals > Fishes > Siluriformes)
The steps and any description are KEGG's general ones. This genome's genes are matched to them by orthology.
Class: Metabolism > Amino acid metabolism

[Histidine degradation, histidine => N-formiminoglutamate => glutamate (module M00045, complete in this genome)]
Step 1: L-Histidine => Urocanate. Reaction R01168. No gene is listed for this step.
Step 2: Urocanate => 4-Imidazolone-5-propanoate. 4-Imidazolone-5-propanoate <=> Urocanate + H2O (R02914, EC 4.2.1.49). Catalysed by urocanate hydratase: uroc1 (128526784).
Step 3: 4-Imidazolone-5-propanoate => N-Formimino-L-glutamate. 4-Imidazolone-5-propanoate + H2O <=> N-Formimino-L-glutamate (R02288, EC 3.5.2.7). Catalysed by imidazolonepropionase: amdhd1 (128527586).
Step 4: N-Formimino-L-glutamate => N-Formyl-L-glutamate. Reaction R02286. No gene is listed for this step.
Step 5: N-Formyl-L-glutamate => L-Glutamate. Reaction R00525. No gene is listed for this step.
- Alternative to steps 4-5: N-Formimino-L-glutamate <=> L-Glutamate. 5-Formiminotetrahydrofolate + L-Glutamate <=> Tetrahydrofolate + N-Formimino-L-glutamate (R02287, EC 2.1.2.5). Catalysed by glutamate formiminotransferase / formiminotetrahydrofolate cyclodeaminase: ftcd (128518761).

[Further reactions]
- Imidazole-4-acetaldehyde => Imidazole-4-acetate. Imidazole-4-acetaldehyde + NAD+ + H2O <=> Imidazole-4-acetate + NADH + H+ (R04065, EC 1.2.1.3). Catalysed by aldehyde dehydrogenase (NAD+): aldh3a2b (128507794), 128509103, aldh3a2a (128532593), 128533737, aldh16a1 (128545026); aldehyde dehydrogenase family 9 member A1: aldh9a1a.1 (128530035), aldh9a1b (128530409); aldehyde dehydrogenase family 7 member A1: aldh7a1 (128545620).
- N-Formyl-L-aspartate => L-Aspartate. N-Formyl-L-aspartate + H2O <=> Formate + L-Aspartate (R00526, EC 3.5.1.15). Catalysed by aspartoacylase: aspa (128512335).
- Carnosine => L-Histidine. Carnosine + H2O <=> beta-Alanine + L-Histidine (R01166, EC 3.4.13.18). Catalysed by cytosolic nonspecific dipeptidase: cndp2 (128519116).
- L-Histidine => Histamine. L-Histidine <=> Histamine + CO2 (R01167, EC 4.1.1.22). Catalysed by histidine decarboxylase: hdc (128528105).
- Histamine => Imidazole-4-acetaldehyde. Histamine + Oxygen + H2O <=> Imidazole-4-acetaldehyde + Ammonia + Hydrogen peroxide (R02150, EC 1.4.3.22). Catalysed by diamine oxidase: aoc1 (128519750).
- N-Methylhistamine => Methylimidazole acetaldehyde. N-Methylhistamine + H2O + Oxygen <=> Methylimidazole acetaldehyde + Ammonia + Hydrogen peroxide (R04674, EC 1.4.3.22, 1.4.3.4). Catalysed by monoamine oxidase: si:ch211-127i16.2 (128505508), maoa (128524576); diamine oxidase: aoc1.
- Methylimidazole acetaldehyde => Methylimidazoleacetic acid. Methylimidazole acetaldehyde + NAD+ + H2O <=> Methylimidazoleacetic acid + NADH + H+ (R04996, EC 1.2.1.5). Catalysed by aldehyde dehydrogenase (NAD(P)+): aldh3b1 (128544773).
- Carnosine => beta-Alanyl-N(pi)-methyl-L-histidine. S-Adenosyl-L-methionine + Carnosine <=> S-Adenosyl-L-homocysteine + beta-Alanyl-N(pi)-methyl-L-histidine (R02144, EC 2.1.1.22). Catalysed by carnosine N-methyltransferase: carnmt1 (128508934).

[Modules complete in this genome]
- Histidine degradation, histidine => N-formiminoglutamate => glutamate (M00045)
